Sphingolipid metabolism in Tuber borchii

Class: Lipid metabolism. Proteins placed by automatic annotation (unreviewed entries).

Member: sphingolipid 4-desaturase (EC 1.14.19.17). Genes: B9Z19DRAFT_993498 (A0A2T6ZJV6)
  an N-acylsphinganine + 2 Fe(II)-[cytochrome b5] + O2 + 2 H(+) = an N-acylsphing-4-enine + 2 Fe(III)-[cytochrome b5] + 2 H2O [RHEA:46544]
Other members. Genes: B9Z19DRAFT_1093765 (A0A2T6ZEY8), B9Z19DRAFT_53383 (A0A2T6ZT47)
